Biosynthesis of siderophore group nonribosomal peptides in Brucella canis (strain ATCC 23365 / NCTC 10854)
Subsystem of Path2Models BMID000000140797, a genome-scale metabolic model of Brucella canis (strain ATCC 23365 / NCTC 10854). It holds 3 reactions and 4 genes.
The model assigns no subsystems; reactions are grouped by the KEGG pathway of their KEGG reaction, so a group may be only a fragment of its pathway. Arrows are two-way because the pipeline did not curate directions.

1. 2,3-dihydro-2,3-dihydroxybenzoate:NAD+ oxidoreductase, EC 1.3.1.28
   H(+) + NADH(2-) + 2,3-dihydroxybenzoate ⇌ 2,3-dihydroxy-2,3-dihydrobenzoate + NAD(+)  (intracellular)
   Genes: dhbA or MetaCyc_GJ7I_2221_MONOMER
   KEGG R01505

2. Isochorismate pyruvate-hydrolase, EC 3.3.2.1
   H2O + isochorismate(2-) ⇌ 2,3-dihydroxy-2,3-dihydrobenzoate + pyruvate  (intracellular)
   Genes: BCAN_RS10190 or MetaCyc_GJ7I_2222_MONOMER
   KEGG R03037

3. chorismate hydroxymutase, EC 5.4.4.2, 5.4.99.6
   chorismate(2-) ⇌ isochorismate(2-)  (intracellular)
   KEGG R01717

Genes: dhbA, MetaCyc_GJ7I_2221_MONOMER, BCAN_RS10190, MetaCyc_GJ7I_2222_MONOMER